A KEGG organism pathway
Organism: Ectopseudomonas hydrolytica (Prokaryotes > Bacteria > other Gammaproteobacteria > Ectopseudomonas)
Genes are placed on KEGG's reference pathway by orthology. The organism may not use every step.

Reaction sequence 1:
1) UDP => dUDP. dUDP + Thioredoxin disulfide + H2O <=> Thioredoxin + UDP (R02018, EC 1.17.4.1). Catalysed by ribonucleoside-diphosphate reductase alpha chain: NLY38_06800; ribonucleoside-diphosphate reductase beta chain: NLY38_06795.
2) dUDP <=> dUTP. ATP + dUDP <=> ADP + dUTP (R02331, EC 2.7.4.6). Catalysed by nucleoside-diphosphate kinase: ndk (NLY38_19970).
3) dUTP => dUMP. dUTP + H2O <=> dUMP + Diphosphate (R02100, EC 3.6.1.23). Catalysed by dUTP diphosphatase: dut (NLY38_24130).
4) dUMP => dTMP. dUMP + 5,10-Methylenetetrahydrofolate <=> Dihydrofolate + dTMP (R02101, EC 2.1.1.45). Catalysed by thymidylate synthase: NLY38_23275.
5) dTMP => dTDP. ATP + dTMP <=> ADP + dTDP (R02094, EC 2.7.4.9). Catalysed by dTMP kinase: tmk (NLY38_16980).
6) dTDP <=> dTTP. ATP + dTDP <=> ADP + dTTP (R02093, EC 2.7.4.6). Catalysed by nucleoside-diphosphate kinase: ndk.

Reaction sequence 2:
1) UMP <=> UDP. ATP + UMP <=> ADP + UDP (R00158, EC 2.7.4.22). Catalysed by uridylate kinase: pyrH (NLY38_07435).
2) UDP <=> UTP. ATP + UDP <=> ADP + UTP (R00156, EC 2.7.4.6). Catalysed by nucleoside-diphosphate kinase: ndk.
3) UTP => CTP. ATP + UTP + Ammonia <=> ADP + Orthophosphate + CTP (R00571, EC 6.3.4.2). Catalysed by CTP synthase: NLY38_07515. Alternatively: ATP + UTP + L-Glutamine + H2O <=> ADP + Orthophosphate + CTP + L-Glutamate (R00573, EC 6.3.4.2). Catalysed by CTP synthase: NLY38_07515.
4) CTP <=> CDP. ATP + CDP <=> ADP + CTP (R00570, EC 2.7.4.6). Catalysed by nucleoside-diphosphate kinase: ndk.

Reaction sequence 3:
1) ADP => dADP. dADP + Thioredoxin disulfide + H2O <=> Thioredoxin + ADP (R02017, EC 1.17.4.1). Catalysed by ribonucleoside-diphosphate reductase alpha chain: NLY38_06800; ribonucleoside-diphosphate reductase beta chain: NLY38_06795.
2) dADP => dATP. ATP + dADP <=> ADP + dATP (R01137, EC 2.7.4.6). Catalysed by nucleoside-diphosphate kinase: ndk.
3) New starting compound: GDP => dGDP. dGDP + Thioredoxin disulfide + H2O <=> GDP + Thioredoxin (R02019, EC 1.17.4.1). Catalysed by ribonucleoside-diphosphate reductase alpha chain: NLY38_06800; ribonucleoside-diphosphate reductase beta chain: NLY38_06795.
4) dGDP => dGTP. ATP + dGDP <=> ADP + dGTP (R01857, EC 2.7.4.6). Catalysed by nucleoside-diphosphate kinase: ndk.
5) New starting compound: CDP => dCDP. dCDP + Thioredoxin disulfide + H2O <=> Thioredoxin + CDP (R02024, EC 1.17.4.1). Catalysed by ribonucleoside-diphosphate reductase alpha chain: NLY38_06800; ribonucleoside-diphosphate reductase beta chain: NLY38_06795.
6) dCDP <=> dCTP. ATP + dCDP <=> ADP + dCTP (R02326, EC 2.7.4.6). Catalysed by nucleoside-diphosphate kinase: ndk.
7) New starting compound: UDP => dUDP. Reaction R02018 (NLY38_06800, NLY38_06795), as in step 1 of reaction sequence 1.
8) dUDP <=> dUTP. Reaction R02331 (ndk), as in step 2 of reaction sequence 1.

Reaction sequence 4:
1) L-Glutamine => Carbamoyl phosphate. 2 ATP + L-Glutamine + HCO3- + H2O <=> 2 ADP + Orthophosphate + L-Glutamate + Carbamoyl phosphate (R00575, EC 6.3.5.5). Catalysed by carbamoyl-phosphate synthase large subunit: carB (NLY38_20570); carbamoyl-phosphate synthase small subunit: carA (NLY38_20575).
2) Carbamoyl phosphate => N-Carbamoyl-L-aspartate. Carbamoyl phosphate + L-Aspartate <=> Orthophosphate + N-Carbamoyl-L-aspartate (R01397, EC 2.1.3.2). Catalysed by aspartate carbamoyltransferase catalytic subunit: NLY38_02040.
3) N-Carbamoyl-L-aspartate <=> (S)-Dihydroorotate. (S)-Dihydroorotate + H2O <=> N-Carbamoyl-L-aspartate (R01993, EC 3.5.2.3). Catalysed by dihydroorotase: NLY38_02035, pyrC (NLY38_18180).
4) (S)-Dihydroorotate <=> Orotate. (S)-Dihydroorotate + Quinone <=> Orotate + Hydroquinone (R01868, EC 1.3.5.2). Catalysed by dihydroorotate dehydrogenase: NLY38_07630.
5) Orotate + 5-Phospho-alpha-D-ribose 1-diphosphate <=> Orotidine 5'-phosphate. Orotidine 5'-phosphate + Diphosphate <=> Orotate + 5-Phospho-alpha-D-ribose 1-diphosphate (R01870, EC 2.4.2.10). Catalysed by orotate phosphoribosyltransferase: pyrE (NLY38_24155).
6) Orotidine 5'-phosphate => UMP. Orotidine 5'-phosphate <=> UMP + CO2 (R00965, EC 4.1.1.23). Catalysed by orotidine-5'-phosphate decarboxylase: pyrF (NLY38_09600).

Further reactions:
Uracil => UMP. UMP + Diphosphate <=> Uracil + 5-Phospho-alpha-D-ribose 1-diphosphate (R00966, EC 2.4.2.9). Catalysed by uracil phosphoribosyltransferase: upp (NLY38_04790); pyrimidine operon attenuation protein / uracil phosphoribosyltransferase: pyrR (NLY38_02045).
UMP => Uridine. UMP + H2O <=> Uridine + Orthophosphate (R00963, EC 3.1.3.5). Catalysed by 5'-nucleotidase: NLY38_10270; 5'/3'-nucleotidase: surE (NLY38_07570); 5'-nucleotidase / UDP-sugar diphosphatase: NLY38_05275.
UMP => Uracil. UMP + H2O <=> Uracil + D-Ribose 5-phosphate (R12955, EC 3.2.2.10). Catalysed by pyrimidine/purine-5'-nucleotide nucleosidase: ppnN (NLY38_02145).
Uridine <=> Uracil. Uridine + Orthophosphate <=> Uracil + alpha-D-Ribose 1-phosphate (R01876, EC 2.4.2.2). Catalysed by purine/pyrimidine-nucleoside phosphorylase: NLY38_10430.
dUMP => dUDP. ATP + dUMP <=> ADP + dUDP (R02098, EC 2.7.4.9). Catalysed by dTMP kinase: tmk.
dUMP => Deoxyuridine. dUMP + H2O <=> Deoxyuridine + Orthophosphate (R02102, EC 3.1.3.5). Catalysed by 5'-nucleotidase: NLY38_10270; 5'/3'-nucleotidase: surE; 5'-nucleotidase / UDP-sugar diphosphatase: NLY38_05275.
dTMP => Thymidine. dTMP + H2O <=> Thymidine + Orthophosphate (R01569, EC 3.1.3.5). Catalysed by 5'-nucleotidase: NLY38_10270; 5'/3'-nucleotidase: surE; 5'-nucleotidase / UDP-sugar diphosphatase: NLY38_05275.
dTMP => Thymine. dTMP + H2O <=> Thymine + 2-Deoxy-D-ribose 1-phosphate (R12956, EC 3.2.2.10). Catalysed by pyrimidine/purine-5'-nucleotide nucleosidase: ppnN.
Thymidine <=> Thymine + 2-Deoxy-D-ribose 1-phosphate. Thymidine + Orthophosphate <=> Thymine + 2-Deoxy-D-ribose 1-phosphate (R01570, EC 2.4.2.2). Catalysed by purine/pyrimidine-nucleoside phosphorylase: NLY38_10430.
dTTP => dTMP. dTTP + H2O <=> dTMP + Diphosphate (R11323, EC 3.6.1.9, 3.6.1.-). Catalysed by nucleoside triphosphate diphosphatase: mazG (NLY38_16415); nucleoside triphosphate pyrophosphatase: NLY38_04350.
UTP => UMP. UTP + H2O <=> UMP + Diphosphate (R00662, EC 3.6.1.9, 3.6.1.-). Catalysed by nucleoside triphosphate diphosphatase: mazG; nucleoside triphosphate pyrophosphatase: NLY38_04350; UTP pyrophosphatase: NLY38_02260.
CTP => CMP. CTP + H2O <=> CMP + Diphosphate (R00515, EC 3.6.1.9, 3.6.1.-). Catalysed by nucleoside triphosphate diphosphatase: mazG; nucleoside triphosphate pyrophosphatase: NLY38_04350.
CMP => Cytosine. CMP + H2O <=> Cytosine + D-Ribose 5-phosphate (R00510, EC 3.2.2.10). Catalysed by pyrimidine/purine-5'-nucleotide nucleosidase: ppnN.
Cytosine => Uracil. Cytosine + H2O <=> Uracil + Ammonia (R00974, EC 3.5.4.1). Catalysed by cytosine/creatinine deaminase: codA (NLY38_17680), NLY38_21590.
Cytosine <=> Cytidine. Cytidine + Orthophosphate <=> Cytosine + alpha-D-Ribose 1-phosphate (R02296, EC 2.4.2.2). Catalysed by purine/pyrimidine-nucleoside phosphorylase: NLY38_10430.
CMP => Cytidine. CMP + H2O <=> Cytidine + Orthophosphate (R00511, EC 3.1.3.5). Catalysed by 5'-nucleotidase: NLY38_10270; 5'/3'-nucleotidase: surE; 5'-nucleotidase / UDP-sugar diphosphatase: NLY38_05275.
CMP <=> CDP. ATP + CMP <=> ADP + CDP (R00512, EC 2.7.4.25). Catalysed by CMP/dCMP kinase: cmk (NLY38_15695).
dCMP => Deoxycytidine. dCMP + H2O <=> Deoxycytidine + Orthophosphate (R01664, EC 3.1.3.5). Catalysed by 5'-nucleotidase: NLY38_10270; 5'/3'-nucleotidase: surE; 5'-nucleotidase / UDP-sugar diphosphatase: NLY38_05275.
dCMP <=> dCDP. ATP + dCMP <=> ADP + dCDP (R01665, EC 2.7.4.25). Catalysed by CMP/dCMP kinase: cmk.
2'-Deoxy-5-hydroxymethylcytidine-5'-diphosphate => 2'-Deoxy-5-hydroxymethylcytidine-5'-triphosphate. 2'-Deoxy-5-hydroxymethylcytidine-5'-diphosphate + ATP <=> 2'-Deoxy-5-hydroxymethylcytidine-5'-triphosphate + ADP (R00139, EC 2.7.4.6). Catalysed by nucleoside-diphosphate kinase: ndk.
dCTP => dUTP. dCTP + H2O <=> dUTP + Ammonia (R02325, EC 3.5.4.13). Catalysed by dCTP deaminase: dcd (NLY38_18100).
5-Methylcytosine => Thymine. 5-Methylcytosine + H2O <=> Thymine + Ammonia (R01411, EC 3.5.4.1). Catalysed by cytosine/creatinine deaminase: codA, NLY38_21590.
3'-UMP => Uridine. 3'-UMP + H2O <=> Uridine + Orthophosphate (R01877, EC 3.1.3.6). Catalysed by 5'/3'-nucleotidase: surE.
3'-CMP => Cytidine. 3'-CMP + H2O <=> Cytidine + Orthophosphate (R02370, EC 3.1.3.6). Catalysed by 5'/3'-nucleotidase: surE.

Compounds on the reference map, across all species:
UDP; DNA; RNA; CMP; CTP; L-Glutamine; UTP; Urea; beta-Alanine; UMP; Uracil; CDP; 5-Phospho-alpha-D-ribose 1-diphosphate; Carbamoyl phosphate; Thymine; Thymidine; 3-Oxopropanoate; dCMP; Orotate; Uridine; (S)-Dihydroorotate; dTDP; dTMP; dUMP; Cytosine; Malonate; 5,6-Dihydrouracil; N-Carbamoyl-L-aspartate; dCTP; dTTP; dUTP; Cytidine; Deoxyuridine; 2-Deoxy-D-ribose 1-phosphate; dCDP; Barbiturate; Deoxycytidine; 3',5'-Cyclic CMP; 3-Hydroxypropanoate; Orotidine 5'-phosphate; Pseudouridine 5'-phosphate; (R)-3-Amino-2-methylpropanoate; dUDP; 3'-UMP; Carbamate; Pseudouridine; Methylmalonate; 2',3'-Cyclic CMP; 2',3'-Cyclic UMP; 5-Methylcytosine; 3-Ureidopropionate; 5-Hydroxymethyldeoxycytidylate; 5-Methylbarbiturate; 3'-CMP; P1,P4-Bis(5'-uridyl) tetraphosphate; 2'-Deoxy-5-hydroxymethylcytidine-5'-diphosphate; 2'-Deoxy-5-hydroxymethylcytidine-5'-triphosphate; 3-Oxo-3-ureidopropanoate; (Z)-3-Ureidoacrylate peracid; (Z)-3-Peroxyaminoacrylate; Aminoacrylate; Ureidoacrylate; 3-Oxo-3-ureidoisobutyrate; (R)-5,6-Dihydrothymine; (R)-3-Ureidoisobutyrate; 3',5'-Cyclic UMP

This pathway is Pyrimidine metabolism - Ectopseudomonas hydrolytica.
KEGG pathway phf00240
Class: Metabolism > Nucleotide metabolism

Modules complete in this genome:
Pyrimidine ribonucleotide biosynthesis, UMP => UDP/UTP,CDP/CTP (M00052)
Deoxyribonucleotide biosynthesis, ADP/GDP/CDP/UDP => dATP/dGTP/dCTP/dUTP (M00053)
Pyrimidine deoxyribonucleotide biosynthesis, UDP => dTTP (M00938)

Related pathways:
Pentose phosphate pathway; Arginine biosynthesis; Alanine, aspartate and glutamate metabolism; Valine, leucine and isoleucine degradation; beta-Alanine metabolism
